MapMan bin: Cytoskeleton organisation > plastid movement > actin filament-bundling factor (THRUMIN)
Species: Brassica rapa
Database: MapMan bin assignment (PLAZA 5.0)
Identifier: 20.5.3
Parent bin: Cytoskeleton organisation > plastid movement

Genes assigned to this bin (1):
- BraA09t37112Z
